One subsystem of Vibrio_splendidus_S51_bc46__testmultiplegenomes_RAST_fbamodel_SEED_model (TheMEMOLab/SalmonMicrobialGenomeAtlas_SMGA), a genome-scale metabolic model of Vibrio splendidus: 159 reactions and 242 genes (part 1 of 2).
The model file names no subsystems; reactions are grouped by the subsystem or pathway that their identifiers have in BiGG, VMH, KEGG or MetaCyc, so a group may be only a fragment of its pathway.

1. Transport of dicarboxylates extracellular, EC 2.A.56.-.-
   H+ [extracellular_0] + Fumarate [extracellular_0] <=> H+ [cytosol_0] + Fumarate [cytosol_0]
   Genes: Vibrio_splendidus_S51_bc46__testmultiplegenomes.RAST.CDS.4441 or (Vibrio_splendidus_S51_bc46__testmultiplegenomes.RAST.CDS.2005 or Vibrio_splendidus_S51_bc46__testmultiplegenomes.RAST.CDS.3660 or Vibrio_splendidus_S51_bc46__testmultiplegenomes.RAST.CDS.4025 or Vibrio_splendidus_S51_bc46__testmultiplegenomes.RAST.CDS.4601 or Vibrio_splendidus_S51_bc46__testmultiplegenomes.RAST.CDS.878) or Vibrio_splendidus_S51_bc46__testmultiplegenomes.RAST.CDS.2969

2. hydrogenase (ubiquinone-8: 2 protons) (periplasm), EC 1.18.99.1
   2 H+ [cytosol_0] + H2 [cytosol_0] + Ubiquinone-8 [cytosol_0] => 2 H+ [extracellular_0] + Ubiquinol-8 [cytosol_0]
   Genes: Vibrio_splendidus_S51_bc46__testmultiplegenomes.RAST.CDS.2069 or Vibrio_splendidus_S51_bc46__testmultiplegenomes.RAST.CDS.1411

3. NAD(P) transhydrogenase (periplasm), EC 1.6.1.1
   NADH [cytosol_0] + NADP [cytosol_0] + 2 H+ [extracellular_0] => NAD [cytosol_0] + NADPH [cytosol_0] + 2 H+ [cytosol_0]
   Genes: Vibrio_splendidus_S51_bc46__testmultiplegenomes.RAST.CDS.3407 or Vibrio_splendidus_S51_bc46__testmultiplegenomes.RAST.CDS.3408 or Vibrio_splendidus_S51_bc46__testmultiplegenomes.RAST.CDS.3407 or Vibrio_splendidus_S51_bc46__testmultiplegenomes.RAST.CDS.3033

4. Ammonia transport via diffusion
   NH3 [extracellular_0] <=> NH3 [cytosol_0]
   Genes: Vibrio_splendidus_S51_bc46__testmultiplegenomes.RAST.CDS.2620 or Vibrio_splendidus_S51_bc46__testmultiplegenomes.RAST.CDS.2619 or Vibrio_splendidus_S51_bc46__testmultiplegenomes.RAST.CDS.1657

5. phosphate transporting ATPase, EC 3.6.3.27, 3.A.1.7.-, 7.3.2.1
   H2O [cytosol_0] + ATP [cytosol_0] + Phosphate [extracellular_0] => ADP [cytosol_0] + 2 Phosphate [cytosol_0] + H+ [cytosol_0]
   Genes: (Vibrio_splendidus_S51_bc46__testmultiplegenomes.RAST.CDS.3956 or Vibrio_splendidus_S51_bc46__testmultiplegenomes.RAST.CDS.575 or Vibrio_splendidus_S51_bc46__testmultiplegenomes.RAST.CDS.4684) or (Vibrio_splendidus_S51_bc46__testmultiplegenomes.RAST.CDS.578 or Vibrio_splendidus_S51_bc46__testmultiplegenomes.RAST.CDS.3955) or (Vibrio_splendidus_S51_bc46__testmultiplegenomes.RAST.CDS.580 or Vibrio_splendidus_S51_bc46__testmultiplegenomes.RAST.CDS.3953) or (Vibrio_splendidus_S51_bc46__testmultiplegenomes.RAST.CDS.1881 or Vibrio_splendidus_S51_bc46__testmultiplegenomes.RAST.CDS.4257) or (Vibrio_splendidus_S51_bc46__testmultiplegenomes.RAST.CDS.3954 or Vibrio_splendidus_S51_bc46__testmultiplegenomes.RAST.CDS.579)

6. acetate reversible transport via proton symport, EC 2.A.1.13.-
   Acetate [extracellular_0] + H+ [extracellular_0] <=> Acetate [cytosol_0] + H+ [cytosol_0]
   Genes: Vibrio_splendidus_S51_bc46__testmultiplegenomes.RAST.CDS.637

7. L-lactate reversible transport via proton symport
   H+ [extracellular_0] + L-Lactate [extracellular_0] <=> H+ [cytosol_0] + L-Lactate [cytosol_0]
   Genes: Vibrio_splendidus_S51_bc46__testmultiplegenomes.RAST.CDS.4353

8. Inorganic phosphate transporter, EC 2.A.20.-.-
   Phosphate [cytosol_0] + H+ [cytosol_0] => Phosphate [extracellular_0] + H+ [extracellular_0]
   Genes: Vibrio_splendidus_S51_bc46__testmultiplegenomes.RAST.CDS.431

9. Nitrate reductase (Menaquinol-8) (periplasm)
   2 H+ [cytosol_0] + Nitrate [cytosol_0] + Menaquinol 8 [cytosol_0] => H2O [cytosol_0] + 2 H+ [extracellular_0] + Nitrite [cytosol_0] + Menaquinone 8 [cytosol_0]
   Genes: Vibrio_splendidus_S51_bc46__testmultiplegenomes.RAST.CDS.3663 or (Vibrio_splendidus_S51_bc46__testmultiplegenomes.RAST.CDS.3341 or Vibrio_splendidus_S51_bc46__testmultiplegenomes.RAST.CDS.3664)

10. Nitrate reductase (Ubiquinol-8) (periplasm), EC 1.7.99.4
   2 H+ [cytosol_0] + Nitrate [cytosol_0] + Ubiquinol-8 [cytosol_0] => H2O [cytosol_0] + 2 H+ [extracellular_0] + Nitrite [cytosol_0] + Ubiquinone-8 [cytosol_0]
   Genes: (Vibrio_splendidus_S51_bc46__testmultiplegenomes.RAST.CDS.3278 and Vibrio_splendidus_S51_bc46__testmultiplegenomes.RAST.CDS.3277) or Vibrio_splendidus_S51_bc46__testmultiplegenomes.RAST.CDS.3663

11. D glucose transport via PEP Pyr PTS
   D-Glucose [extracellular_0] + Phosphoenolpyruvate [cytosol_0] => Pyruvate [cytosol_0] + D-glucose-6-phosphate [cytosol_0]
   Genes: Vibrio_splendidus_S51_bc46__testmultiplegenomes.RAST.CDS.2366 or Vibrio_splendidus_S51_bc46__testmultiplegenomes.RAST.CDS.2367 or Vibrio_splendidus_S51_bc46__testmultiplegenomes.RAST.CDS.2153 or (Vibrio_splendidus_S51_bc46__testmultiplegenomes.RAST.CDS.3456 or Vibrio_splendidus_S51_bc46__testmultiplegenomes.RAST.CDS.3874) or Vibrio_splendidus_S51_bc46__testmultiplegenomes.RAST.CDS.2365 or Vibrio_splendidus_S51_bc46__testmultiplegenomes.RAST.CDS.2153

12. salicin transport via PEP:Pyr PTS
   Phosphoenolpyruvate [cytosol_0] + Salicin [extracellular_0] <=> Pyruvate [cytosol_0] + Salicin-6P [cytosol_0]
   Genes: Vibrio_splendidus_S51_bc46__testmultiplegenomes.RAST.CDS.2366

13. D-glucosamine transport via PEP:Pyr PTS
   Phosphoenolpyruvate [cytosol_0] + GLUM [extracellular_0] <=> Pyruvate [cytosol_0] + D-Glucosamine phosphate [cytosol_0]
   Genes: Vibrio_splendidus_S51_bc46__testmultiplegenomes.RAST.CDS.2366

14. D-fructose transport via PEP:Pyr PTS
   Phosphoenolpyruvate [cytosol_0] + D-Fructose [extracellular_0] <=> Pyruvate [cytosol_0] + D-fructose-1-phosphate [cytosol_0]
   Genes: (Vibrio_splendidus_S51_bc46__testmultiplegenomes.RAST.CDS.3669 or Vibrio_splendidus_S51_bc46__testmultiplegenomes.RAST.CDS.4489) or Vibrio_splendidus_S51_bc46__testmultiplegenomes.RAST.CDS.2366 or Vibrio_splendidus_S51_bc46__testmultiplegenomes.RAST.CDS.3669 or (Vibrio_splendidus_S51_bc46__testmultiplegenomes.RAST.CDS.4489 or Vibrio_splendidus_S51_bc46__testmultiplegenomes.RAST.CDS.4481 or Vibrio_splendidus_S51_bc46__testmultiplegenomes.RAST.CDS.3671) or (Vibrio_splendidus_S51_bc46__testmultiplegenomes.RAST.CDS.4481 or Vibrio_splendidus_S51_bc46__testmultiplegenomes.RAST.CDS.3671 or Vibrio_splendidus_S51_bc46__testmultiplegenomes.RAST.CDS.4489)

15. mannitol transport via PEP:Pyr PTS
   Phosphoenolpyruvate [cytosol_0] + D-Mannitol [extracellular_0] <=> Pyruvate [cytosol_0] + D-mannitol-1-phosphate [cytosol_0]
   Genes: Vibrio_splendidus_S51_bc46__testmultiplegenomes.RAST.CDS.2366 or Vibrio_splendidus_S51_bc46__testmultiplegenomes.RAST.CDS.4304 or Vibrio_splendidus_S51_bc46__testmultiplegenomes.RAST.CDS.4304 or Vibrio_splendidus_S51_bc46__testmultiplegenomes.RAST.CDS.4304

16. maltose transport via PEP:Pyr PTS
   Phosphoenolpyruvate [cytosol_0] + Maltose [extracellular_0] <=> Pyruvate [cytosol_0] + maltose-6-phosphate [cytosol_0]
   Genes: (Vibrio_splendidus_S51_bc46__testmultiplegenomes.RAST.CDS.2458 or Vibrio_splendidus_S51_bc46__testmultiplegenomes.RAST.CDS.4009 or Vibrio_splendidus_S51_bc46__testmultiplegenomes.RAST.CDS.2032) or Vibrio_splendidus_S51_bc46__testmultiplegenomes.RAST.CDS.2366

17. sucrose transport via PEP:Pyr PTS
   Phosphoenolpyruvate [cytosol_0] + Sucrose [extracellular_0] <=> Pyruvate [cytosol_0] + 6-Phosphosucrose [cytosol_0]
   Genes: Vibrio_splendidus_S51_bc46__testmultiplegenomes.RAST.CDS.4450 or Vibrio_splendidus_S51_bc46__testmultiplegenomes.RAST.CDS.4450 or Vibrio_splendidus_S51_bc46__testmultiplegenomes.RAST.CDS.2366

18. Galactitol transport via PEP:Pyr PTS
   Phosphoenolpyruvate [cytosol_0] + Dulcose [extracellular_0] <=> Pyruvate [cytosol_0] + Galactitol 1-phosphate [cytosol_0]
   Genes: Vibrio_splendidus_S51_bc46__testmultiplegenomes.RAST.CDS.2366

19. N-Acetyl-D-glucosamine transport via PEP:Pyr PTS
   Phosphoenolpyruvate [cytosol_0] + N-Acetyl-D-glucosamine [extracellular_0] <=> Pyruvate [cytosol_0] + N-Acetyl-D-glucosamine 6-phosphate [cytosol_0]
   Genes: Vibrio_splendidus_S51_bc46__testmultiplegenomes.RAST.CDS.2366

20. arbutin transport via PEP:Pyr PTS
   Phosphoenolpyruvate [cytosol_0] + Ursin [extracellular_0] <=> Pyruvate [cytosol_0] + Arbutin-6P [cytosol_0]
   Genes: Vibrio_splendidus_S51_bc46__testmultiplegenomes.RAST.CDS.2366

21. D-sorbitol transport via PEP:Pyr PTS (periplasm)
   Phosphoenolpyruvate [cytosol_0] + Sorbitol [extracellular_0] <=> Pyruvate [cytosol_0] + Sorbitol 6-phosphate [cytosol_0]
   Genes: Vibrio_splendidus_S51_bc46__testmultiplegenomes.RAST.CDS.2366

22. D-mannose transport via PEP:Pyr PTS
   Phosphoenolpyruvate [cytosol_0] + D-Mannose [extracellular_0] <=> Pyruvate [cytosol_0] + D-mannose-6-phosphate [cytosol_0]
   Genes: Vibrio_splendidus_S51_bc46__testmultiplegenomes.RAST.CDS.2366 or Vibrio_splendidus_S51_bc46__testmultiplegenomes.RAST.CDS.4484 or Vibrio_splendidus_S51_bc46__testmultiplegenomes.RAST.CDS.4484 or Vibrio_splendidus_S51_bc46__testmultiplegenomes.RAST.CDS.4484

23. trehalose transport via PEP:Pyr PTS
   Phosphoenolpyruvate [cytosol_0] + TRHL [extracellular_0] <=> Pyruvate [cytosol_0] + Trehalose 6-phosphate [cytosol_0]
   Genes: Vibrio_splendidus_S51_bc46__testmultiplegenomes.RAST.CDS.2451 or Vibrio_splendidus_S51_bc46__testmultiplegenomes.RAST.CDS.2451 or Vibrio_splendidus_S51_bc46__testmultiplegenomes.RAST.CDS.2366

24. Mannose-6-phosphate transport via phosphate antiport (periplasm)
   2 Phosphate [cytosol_0] + D-mannose-6-phosphate [extracellular_0] <=> 2 Phosphate [extracellular_0] + D-mannose-6-phosphate [cytosol_0]
   Genes: Vibrio_splendidus_S51_bc46__testmultiplegenomes.RAST.CDS.4336

25. Glucose-6-phosphate transport via phosphate antiport
   2 Phosphate [cytosol_0] + D-glucose-6-phosphate [extracellular_0] <=> 2 Phosphate [extracellular_0] + D-glucose-6-phosphate [cytosol_0]
   Genes: Vibrio_splendidus_S51_bc46__testmultiplegenomes.RAST.CDS.4336

26. phosphate transport inout via three Na plus symporter, EC 2.A.58.-.-
   Phosphate [extracellular_0] + 3 Na+ [extracellular_0] => Phosphate [cytosol_0] + 3 Na+ [cytosol_0]
   Genes: Vibrio_splendidus_S51_bc46__testmultiplegenomes.RAST.CDS.534

27. sulfate transport in via proton symport, EC 2.A.53.-.-
   Sulfate [extracellular_0] + H+ [extracellular_0] <=> Sulfate [cytosol_0] + H+ [cytosol_0]
   Genes: Vibrio_splendidus_S51_bc46__testmultiplegenomes.RAST.CDS.2171 or Vibrio_splendidus_S51_bc46__testmultiplegenomes.RAST.CDS.1242

28. O2 transport via diffusion
   O2 [extracellular_0] => O2 [cytosol_0]
   Genes: unknown gene

29. Nitrate reductase cytochrome-c type (2 protons translocated)
   3 H+ [extracellular_0] + Nitrate [cytosol_0] + Cytochrome-C-red [cytosol_0] => H2O [cytosol_0] + Nitrite [cytosol_0] + Cytochrome-C-ox [cytosol_0]
   Genes: (Vibrio_splendidus_S51_bc46__testmultiplegenomes.RAST.CDS.3665 or Vibrio_splendidus_S51_bc46__testmultiplegenomes.RAST.CDS.3342) or Vibrio_splendidus_S51_bc46__testmultiplegenomes.RAST.CDS.3277 or Vibrio_splendidus_S51_bc46__testmultiplegenomes.RAST.CDS.3278 or Vibrio_splendidus_S51_bc46__testmultiplegenomes.RAST.CDS.3279 or Vibrio_splendidus_S51_bc46__testmultiplegenomes.RAST.CDS.3663 or (Vibrio_splendidus_S51_bc46__testmultiplegenomes.RAST.CDS.3664 or Vibrio_splendidus_S51_bc46__testmultiplegenomes.RAST.CDS.3341)

30. CO2 transporter via diffusion
   CO2 [extracellular_0] <=> CO2 [cytosol_0]
   Genes: unknown gene

31. Methane Transport
   Methane [extracellular_0] <=> Methane [cytosol_0]
   Genes: unknown gene

32. Proton sodium antiport
   2 H+ [cytosol_0] + Na+ [extracellular_0] <=> 2 H+ [extracellular_0] + Na+ [cytosol_0]
   Genes: Vibrio_splendidus_S51_bc46__testmultiplegenomes.RAST.CDS.1636 or Vibrio_splendidus_S51_bc46__testmultiplegenomes.RAST.CDS.2382 or Vibrio_splendidus_S51_bc46__testmultiplegenomes.RAST.CDS.3113 or Vibrio_splendidus_S51_bc46__testmultiplegenomes.RAST.CDS.636 or Vibrio_splendidus_S51_bc46__testmultiplegenomes.RAST.CDS.636 or Vibrio_splendidus_S51_bc46__testmultiplegenomes.RAST.CDS.405 or Vibrio_splendidus_S51_bc46__testmultiplegenomes.RAST.CDS.1206 or Vibrio_splendidus_S51_bc46__testmultiplegenomes.RAST.CDS.843 or Vibrio_splendidus_S51_bc46__testmultiplegenomes.RAST.CDS.841 or Vibrio_splendidus_S51_bc46__testmultiplegenomes.RAST.CDS.844 or Vibrio_splendidus_S51_bc46__testmultiplegenomes.RAST.CDS.842 or Vibrio_splendidus_S51_bc46__testmultiplegenomes.RAST.CDS.466 or Vibrio_splendidus_S51_bc46__testmultiplegenomes.RAST.CDS.2284 or Vibrio_splendidus_S51_bc46__testmultiplegenomes.RAST.CDS.3704

33. hydrogen transport via diffusion (extracellular to periplasm)
   H2 [cytosol_0] <=> H2 [extracellular_0]
   Genes: unknown gene

34. H2Ot5
   H2O [extracellular_0] <=> H2O [cytosol_0]
   Genes: Vibrio_splendidus_S51_bc46__testmultiplegenomes.RAST.CDS.2256

35. ADNt2r
   H+ [extracellular_0] + Adenosine [extracellular_0] <=> H+ [cytosol_0] + Adenosine [cytosol_0]
   Genes: Vibrio_splendidus_S51_bc46__testmultiplegenomes.RAST.CDS.2565

36. Urea transport via facilitate diffusion
   Urea [extracellular_0] <=> Urea [cytosol_0]
   Genes: Vibrio_splendidus_S51_bc46__testmultiplegenomes.RAST.CDS.3830

37. Transport of succinate extracellular, EC 2.A.56.-.-
   Succinate [extracellular_0] + H+ [extracellular_0] <=> Succinate [cytosol_0] + H+ [cytosol_0]
   Genes: Vibrio_splendidus_S51_bc46__testmultiplegenomes.RAST.CDS.637 or Vibrio_splendidus_S51_bc46__testmultiplegenomes.RAST.CDS.4441 or (Vibrio_splendidus_S51_bc46__testmultiplegenomes.RAST.CDS.3660 or Vibrio_splendidus_S51_bc46__testmultiplegenomes.RAST.CDS.2005 or Vibrio_splendidus_S51_bc46__testmultiplegenomes.RAST.CDS.878 or Vibrio_splendidus_S51_bc46__testmultiplegenomes.RAST.CDS.4601 or Vibrio_splendidus_S51_bc46__testmultiplegenomes.RAST.CDS.4025) or Vibrio_splendidus_S51_bc46__testmultiplegenomes.RAST.CDS.2969

38. 4-Hydroxybenzoate transport via proton symport
   H+ [extracellular_0] + 4-Hydroxybenzoate [extracellular_0] <=> H+ [cytosol_0] + 4-Hydroxybenzoate [cytosol_0]
   Genes: Vibrio_splendidus_S51_bc46__testmultiplegenomes.RAST.CDS.964

39. L-methionine R-oxide transport via ABC system
   H2O [cytosol_0] + ATP [cytosol_0] + L-methionine R-oxide [extracellular_0] => ADP [cytosol_0] + Phosphate [cytosol_0] + H+ [cytosol_0] + L-methionine R-oxide [cytosol_0]
   Genes: Vibrio_splendidus_S51_bc46__testmultiplegenomes.RAST.CDS.2456 and (Vibrio_splendidus_S51_bc46__testmultiplegenomes.RAST.CDS.1305 or Vibrio_splendidus_S51_bc46__testmultiplegenomes.RAST.CDS.2457)

40. Lead (Pb+2) ABC transporter
   H2O [cytosol_0] + ATP [cytosol_0] + Pb [cytosol_0] => ADP [cytosol_0] + Phosphate [cytosol_0] + H+ [cytosol_0] + Pb [extracellular_0]
   Genes: Vibrio_splendidus_S51_bc46__testmultiplegenomes.RAST.CDS.1035 or Vibrio_splendidus_S51_bc46__testmultiplegenomes.RAST.CDS.759

41. deoxyuridine transport in via proton symport (periplasm)
   H+ [extracellular_0] + Deoxyuridine [extracellular_0] <=> H+ [cytosol_0] + Deoxyuridine [cytosol_0]
   Genes: Vibrio_splendidus_S51_bc46__testmultiplegenomes.RAST.CDS.2565

42. phosphate ABC transporter permease protein
   PPi [cytosol_0] + H+ [cytosol_0] => PPi [extracellular_0] + H+ [extracellular_0]
   Genes: Vibrio_splendidus_S51_bc46__testmultiplegenomes.RAST.CDS.431

43. Cadmium translocating P type ATPase, EC 3.6.3.3, 3.6.3.46, 3.A.3.-.-
   H2O [cytosol_0] + ATP [cytosol_0] + Cd2+ [cytosol_0] => ADP [cytosol_0] + Phosphate [cytosol_0] + H+ [cytosol_0] + Cd2+ [extracellular_0]
   Genes: Vibrio_splendidus_S51_bc46__testmultiplegenomes.RAST.CDS.1035 or Vibrio_splendidus_S51_bc46__testmultiplegenomes.RAST.CDS.759

44. cadminum transport out via antiport
   H+ [extracellular_0] + K+ [extracellular_0] + Cd2+ [cytosol_0] <=> H+ [cytosol_0] + K+ [cytosol_0] + Cd2+ [extracellular_0]
   Genes: Vibrio_splendidus_S51_bc46__testmultiplegenomes.RAST.CDS.1485

45. Cob(1)alamin transport via ABC system (periplasm), EC 3.6.3.33
   H2O [cytosol_0] + ATP [cytosol_0] + Cbl [extracellular_0] => ADP [cytosol_0] + Phosphate [cytosol_0] + H+ [cytosol_0] + Cbl [cytosol_0]
   Genes: Vibrio_splendidus_S51_bc46__testmultiplegenomes.RAST.CDS.3029 or Vibrio_splendidus_S51_bc46__testmultiplegenomes.RAST.CDS.487 or Vibrio_splendidus_S51_bc46__testmultiplegenomes.RAST.CDS.1405 or Vibrio_splendidus_S51_bc46__testmultiplegenomes.RAST.CDS.1406

46. INSt2r
   H+ [extracellular_0] + Inosine [extracellular_0] <=> H+ [cytosol_0] + Inosine [cytosol_0]
   Genes: Vibrio_splendidus_S51_bc46__testmultiplegenomes.RAST.CDS.2565

47. ATP phosphohydrolase glycerol 3 phosphate importing, EC 3.6.3.20, 7.6.2.j
   H2O [cytosol_0] + ATP [cytosol_0] + Glycerol-3-phosphate [extracellular_0] => ADP [cytosol_0] + Phosphate [cytosol_0] + H+ [cytosol_0] + Glycerol-3-phosphate [cytosol_0]
   Genes: Vibrio_splendidus_S51_bc46__testmultiplegenomes.RAST.CDS.4577 or Vibrio_splendidus_S51_bc46__testmultiplegenomes.RAST.CDS.4580 or Vibrio_splendidus_S51_bc46__testmultiplegenomes.RAST.CDS.4578 or Vibrio_splendidus_S51_bc46__testmultiplegenomes.RAST.CDS.4579

48. glycerol-3-phosphate transport in via proton symport
   H+ [extracellular_0] + Glycerol-3-phosphate [extracellular_0] <=> H+ [cytosol_0] + Glycerol-3-phosphate [cytosol_0]
   Genes: Vibrio_splendidus_S51_bc46__testmultiplegenomes.RAST.CDS.1519

49. Succintate transport via proton symport (3 H)
   Succinate [extracellular_0] + 3 H+ [extracellular_0] => Succinate [cytosol_0] + 3 H+ [cytosol_0]
   Genes: Vibrio_splendidus_S51_bc46__testmultiplegenomes.RAST.CDS.4441 or Vibrio_splendidus_S51_bc46__testmultiplegenomes.RAST.CDS.2969

50. Urea-ABC transport
   H2O [cytosol_0] + ATP [cytosol_0] + Urea [extracellular_0] => ADP [cytosol_0] + Phosphate [cytosol_0] + H+ [cytosol_0] + Urea [cytosol_0]
   Genes: Vibrio_splendidus_S51_bc46__testmultiplegenomes.RAST.CDS.620 or Vibrio_splendidus_S51_bc46__testmultiplegenomes.RAST.CDS.617 or Vibrio_splendidus_S51_bc46__testmultiplegenomes.RAST.CDS.621 or Vibrio_splendidus_S51_bc46__testmultiplegenomes.RAST.CDS.622 or Vibrio_splendidus_S51_bc46__testmultiplegenomes.RAST.CDS.619

51. Transport of cytidine extracellular
   H+ [extracellular_0] + Cytidine [extracellular_0] <=> H+ [cytosol_0] + Cytidine [cytosol_0]
   Genes: Vibrio_splendidus_S51_bc46__testmultiplegenomes.RAST.CDS.2565

52. calcium transport in/out via proton antiporter, EC 2.A.19.-.-
   Ca2+ [cytosol_0] + H+ [extracellular_0] <=> Ca2+ [extracellular_0] + H+ [cytosol_0]
   Genes: Vibrio_splendidus_S51_bc46__testmultiplegenomes.RAST.CDS.2798

53. Transport of thymidine extracellular
   H+ [extracellular_0] + Thymidine [extracellular_0] <=> H+ [cytosol_0] + Thymidine [cytosol_0]
   Genes: Vibrio_splendidus_S51_bc46__testmultiplegenomes.RAST.CDS.2565

54. oligopeptide transporting ATPase, EC 3.6.3.23, 3.A.1.5.-
   H2O [cytosol_0] + ATP [cytosol_0] + Cys-Gly [extracellular_0] => ADP [cytosol_0] + Phosphate [cytosol_0] + H+ [cytosol_0] + Cys-Gly [cytosol_0]
   Genes: Vibrio_splendidus_S51_bc46__testmultiplegenomes.RAST.CDS.33 or Vibrio_splendidus_S51_bc46__testmultiplegenomes.RAST.CDS.31 or Vibrio_splendidus_S51_bc46__testmultiplegenomes.RAST.CDS.30

55. nickel transport via ABC system, EC 3.6.3.24, 7.2.2.i
   H2O [cytosol_0] + ATP [cytosol_0] + Ni2+ [extracellular_0] => ADP [cytosol_0] + Phosphate [cytosol_0] + H+ [cytosol_0] + Ni2+ [cytosol_0]
   Genes: (Vibrio_splendidus_S51_bc46__testmultiplegenomes.RAST.CDS.3625 or Vibrio_splendidus_S51_bc46__testmultiplegenomes.RAST.CDS.4369 or Vibrio_splendidus_S51_bc46__testmultiplegenomes.RAST.CDS.3624) or Vibrio_splendidus_S51_bc46__testmultiplegenomes.RAST.CDS.3627 or (Vibrio_splendidus_S51_bc46__testmultiplegenomes.RAST.CDS.3628 or Vibrio_splendidus_S51_bc46__testmultiplegenomes.RAST.CDS.32)

56. potassium irreversible transport via proton symporter, EC 2.A.37.-.-
   H+ [extracellular_0] + K+ [extracellular_0] <=> H+ [cytosol_0] + K+ [cytosol_0]
   Genes: Vibrio_splendidus_S51_bc46__testmultiplegenomes.RAST.CDS.3131 or (Vibrio_splendidus_S51_bc46__testmultiplegenomes.RAST.CDS.3132 or Vibrio_splendidus_S51_bc46__testmultiplegenomes.RAST.CDS.20)

57. NMN permease (periplasm)
   Nicotinamide ribonucleotide [extracellular_0] <=> Nicotinamide ribonucleotide [cytosol_0]
   Genes: Vibrio_splendidus_S51_bc46__testmultiplegenomes.RAST.CDS.1331

58. Transport of deoxyadenosine extracellular
   H+ [extracellular_0] + Deoxyadenosine [extracellular_0] <=> H+ [cytosol_0] + Deoxyadenosine [cytosol_0]
   Genes: Vibrio_splendidus_S51_bc46__testmultiplegenomes.RAST.CDS.2565

59. Uridine permease
   H+ [extracellular_0] + Uridine [extracellular_0] <=> H+ [cytosol_0] + Uridine [cytosol_0]
   Genes: Vibrio_splendidus_S51_bc46__testmultiplegenomes.RAST.CDS.2565

60. Hexadecanoate transport via proton symport
   H+ [extracellular_0] + Palmitate [extracellular_0] <=> H+ [cytosol_0] + Palmitate [cytosol_0]
   Genes: Vibrio_splendidus_S51_bc46__testmultiplegenomes.RAST.CDS.3183 or Vibrio_splendidus_S51_bc46__testmultiplegenomes.RAST.CDS.4079 or Vibrio_splendidus_S51_bc46__testmultiplegenomes.RAST.CDS.853 or Vibrio_splendidus_S51_bc46__testmultiplegenomes.RAST.CDS.851 or Vibrio_splendidus_S51_bc46__testmultiplegenomes.RAST.CDS.3845 or Vibrio_splendidus_S51_bc46__testmultiplegenomes.RAST.CDS.852 or Vibrio_splendidus_S51_bc46__testmultiplegenomes.RAST.CDS.3460 or Vibrio_splendidus_S51_bc46__testmultiplegenomes.RAST.CDS.3288

61. ATP phosphohydrolase polar amino acid importing, EC 3.6.3.21
   H2O [cytosol_0] + ATP [cytosol_0] + L-Histidine [extracellular_0] => ADP [cytosol_0] + Phosphate [cytosol_0] + H+ [cytosol_0] + L-Histidine [cytosol_0]
   Genes: (Vibrio_splendidus_S51_bc46__testmultiplegenomes.RAST.CDS.2006 or Vibrio_splendidus_S51_bc46__testmultiplegenomes.RAST.CDS.2124) or Vibrio_splendidus_S51_bc46__testmultiplegenomes.RAST.CDS.2122

62. HISt2
   H+ [extracellular_0] + L-Histidine [extracellular_0] <=> H+ [cytosol_0] + L-Histidine [cytosol_0]
   Genes: unknown gene

63. Transport of deoxycytidine extracellular
   H+ [extracellular_0] + Deoxycytidine [extracellular_0] <=> H+ [cytosol_0] + Deoxycytidine [cytosol_0]
   Genes: Vibrio_splendidus_S51_bc46__testmultiplegenomes.RAST.CDS.2565 or (Vibrio_splendidus_S51_bc46__testmultiplegenomes.RAST.CDS.2285 or Vibrio_splendidus_S51_bc46__testmultiplegenomes.RAST.CDS.3869)

64. melibiose transport in via symport
   H+ [extracellular_0] + Melibiose [extracellular_0] <=> H+ [cytosol_0] + Melibiose [cytosol_0]
   Genes: Vibrio_splendidus_S51_bc46__testmultiplegenomes.RAST.CDS.4140

65. SERt2, EC 2.A.42.-.-
   L-Serine [extracellular_0] + H+ [extracellular_0] <=> L-Serine [cytosol_0] + H+ [cytosol_0]
   Genes: Vibrio_splendidus_S51_bc46__testmultiplegenomes.RAST.CDS.1249

66. L-carnitine outward transport (H+ antiport)
   H+ [extracellular_0] + Carnitine [extracellular_0] <=> H+ [cytosol_0] + Carnitine [cytosol_0]
   Genes: Vibrio_splendidus_S51_bc46__testmultiplegenomes.RAST.CDS.2252 or Vibrio_splendidus_S51_bc46__testmultiplegenomes.RAST.CDS.3603 or Vibrio_splendidus_S51_bc46__testmultiplegenomes.RAST.CDS.3234

67. ferrichrome transport via ABC system
   H2O [cytosol_0] + ATP [cytosol_0] + Ferrichrome [extracellular_0] => ADP [cytosol_0] + Phosphate [cytosol_0] + H+ [cytosol_0] + Ferrichrome [cytosol_0]
   Genes: Vibrio_splendidus_S51_bc46__testmultiplegenomes.RAST.CDS.4713 or Vibrio_splendidus_S51_bc46__testmultiplegenomes.RAST.CDS.4714 or (Vibrio_splendidus_S51_bc46__testmultiplegenomes.RAST.CDS.1514 and Vibrio_splendidus_S51_bc46__testmultiplegenomes.RAST.CDS.1512 and Vibrio_splendidus_S51_bc46__testmultiplegenomes.RAST.CDS.1513) or Vibrio_splendidus_S51_bc46__testmultiplegenomes.RAST.CDS.4712 or Vibrio_splendidus_S51_bc46__testmultiplegenomes.RAST.CDS.4711

68. D methionine transport via ABC system, EC 7.4.2.j
   H2O [cytosol_0] + ATP [cytosol_0] + D-Methionine [extracellular_0] => ADP [cytosol_0] + Phosphate [cytosol_0] + H+ [cytosol_0] + D-Methionine [cytosol_0]
   Genes: (Vibrio_splendidus_S51_bc46__testmultiplegenomes.RAST.CDS.1305 or Vibrio_splendidus_S51_bc46__testmultiplegenomes.RAST.CDS.2457) and Vibrio_splendidus_S51_bc46__testmultiplegenomes.RAST.CDS.2456

69. Aspartate-H+ symport
   L-Aspartate [extracellular_0] + H+ [extracellular_0] <=> L-Aspartate [cytosol_0] + H+ [cytosol_0]
   Genes: Vibrio_splendidus_S51_bc46__testmultiplegenomes.RAST.CDS.3349 or Vibrio_splendidus_S51_bc46__testmultiplegenomes.RAST.CDS.658 or Vibrio_splendidus_S51_bc46__testmultiplegenomes.RAST.CDS.2002

70. L-asparate transport via proton symport (3 H)
   L-Aspartate [extracellular_0] + 3 H+ [extracellular_0] => L-Aspartate [cytosol_0] + 3 H+ [cytosol_0]
   Genes: Vibrio_splendidus_S51_bc46__testmultiplegenomes.RAST.CDS.4441 or Vibrio_splendidus_S51_bc46__testmultiplegenomes.RAST.CDS.2969

71. L-alanine transport in via proton symport
   L-Alanine [extracellular_0] + H+ [extracellular_0] <=> L-Alanine [cytosol_0] + H+ [cytosol_0]
   Genes: Vibrio_splendidus_S51_bc46__testmultiplegenomes.RAST.CDS.511

72. Gly-Cys ABC transporters, EC 3.A.1.5.-
   H2O [cytosol_0] + ATP [cytosol_0] + Gly-Cys [extracellular_0] => ADP [cytosol_0] + Phosphate [cytosol_0] + H+ [cytosol_0] + Gly-Cys [cytosol_0]
   Genes: Vibrio_splendidus_S51_bc46__testmultiplegenomes.RAST.CDS.2191 or (Vibrio_splendidus_S51_bc46__testmultiplegenomes.RAST.CDS.4218 or Vibrio_splendidus_S51_bc46__testmultiplegenomes.RAST.CDS.2190)

73. deoxyguanosine transport in via proton symport (periplasm)
   H+ [extracellular_0] + Deoxyguanosine [extracellular_0] <=> H+ [cytosol_0] + Deoxyguanosine [cytosol_0]
   Genes: Vibrio_splendidus_S51_bc46__testmultiplegenomes.RAST.CDS.2565

74. putrescine transport via ABC system, EC 3.6.3.31
   H2O [cytosol_0] + ATP [cytosol_0] + Putrescine [extracellular_0] => ADP [cytosol_0] + Phosphate [cytosol_0] + H+ [cytosol_0] + Putrescine [cytosol_0]
   Genes: Vibrio_splendidus_S51_bc46__testmultiplegenomes.RAST.CDS.1662 or (Vibrio_splendidus_S51_bc46__testmultiplegenomes.RAST.CDS.1661 or Vibrio_splendidus_S51_bc46__testmultiplegenomes.RAST.CDS.1660) or (Vibrio_splendidus_S51_bc46__testmultiplegenomes.RAST.CDS.1664 or Vibrio_splendidus_S51_bc46__testmultiplegenomes.RAST.CDS.4229 or Vibrio_splendidus_S51_bc46__testmultiplegenomes.RAST.CDS.4230) or Vibrio_splendidus_S51_bc46__testmultiplegenomes.RAST.CDS.1663

75. Transport of putrescine extracellular
   H+ [extracellular_0] + Putrescine [extracellular_0] <=> Putrescine [cytosol_0] + H+ [cytosol_0]
   Genes: unknown gene

76. Xanthine ion-coupled transport, EC 2.A.40.-.-
   H+ [extracellular_0] + XAN [extracellular_0] <=> H+ [cytosol_0] + XAN [cytosol_0]
   Genes: Vibrio_splendidus_S51_bc46__testmultiplegenomes.RAST.CDS.972 or Vibrio_splendidus_S51_bc46__testmultiplegenomes.RAST.CDS.4406

77. 3-phenylpropionate transport via proton symport, reversible (periplasm)
   H+ [extracellular_0] + Phenylpropanoate [extracellular_0] <=> H+ [cytosol_0] + Phenylpropanoate [cytosol_0]
   Genes: Vibrio_splendidus_S51_bc46__testmultiplegenomes.RAST.CDS.2989

78. deoxyinosine transport in via proton symport (periplasm)
   H+ [extracellular_0] + Deoxyinosine [extracellular_0] <=> H+ [cytosol_0] + Deoxyinosine [cytosol_0]
   Genes: Vibrio_splendidus_S51_bc46__testmultiplegenomes.RAST.CDS.2565

Subsystem: Transport